Organism: Imhoffiella purpurea. Proteins placed by automatic annotation (unreviewed entries).

Member: D-glycero-beta-D-manno-heptose-7-phosphate kinase (EC 2.7.1.167); D-glycero-beta-D-manno-heptose 1-phosphate adenylyltransferase (EC 2.7.7.70). Genes: hldE (D779_1010, W9VFJ5)
  D-glycero-beta-D-manno-heptose 7-phosphate + ATP = D-glycero-beta-D-manno-heptose 1,7-bisphosphate + ADP + H(+) [RHEA:27473]
  D-glycero-beta-D-manno-heptose 1-phosphate + ATP + H(+) = ADP-D-glycero-beta-D-manno-heptose + diphosphate [RHEA:27465]
Member: lipid IVA 3-deoxy-D-manno-octulosonic acid transferase (EC 2.4.99.12). Genes: D779_1008 (W9V8M1)
  lipid IVA (E. coli) + CMP-3-deoxy-beta-D-manno-octulosonate = alpha-Kdo-(2->6)-lipid IVA (E. coli) + CMP + H(+) [RHEA:28066]

Pathway: LPS core biosynthesis (bacterial outer membrane biogenesis) in Imhoffiella purpurea.
